Thiamine metabolism in Vescimonas coprocola
Subsystem of 2714355.3 (emmamglass/ProbioticsAndWomensHealth), a genome-scale metabolic model of Vescimonas coprocola. It holds 5 reactions and 6 genes.
The model file names no subsystems; reactions are grouped by the subsystem or pathway that their identifiers have in BiGG, VMH, KEGG or MetaCyc, so a group may be only a fragment of its pathway.
The model names genes by KEGG entries, such as obj:EIO64_17930. These are probably homologs, not this organism's own genes.

1. 1-Deoxy-D-Xylulose-5-Phosphate Synthase, EC 2.2.1.7
   Pyruvate + H+ + Glyceraldehyde3-phosphate -> 1-deoxy-D-xylulose5-phosphate + CO2  (cytosol)
   Genes: obj:EIO64_17930

2. Thiamine Pyrophosphokinase, EC 2.7.6.2
   Thiamin + ATP <-> TPP + AMP + H+  (cytosol)
   Genes: obj:EIO64_14690

3. Thiamin Diphosphate Phosphohydrolase, EC 3.6.1.15
   H2O + TPP <-> Phosphate + H+ + Thiamine phosphate  (cytosol)
   Genes: psuu:Psuf_007680 or ova:OBV_18660 or obj:EIO64_00325

4. Rxnqt-4191.D, EC 3.1.3.-, 3.1.3.100, 3.1.3.2
   Thiamine phosphate + H2O -> Phosphate + H+ + Thiamin  (cytosol)
   Genes: psuu:Psuf_007680 or obj:EIO64_00325

5. ATP:thiamin-phosphate phosphotransferase, EC 2.7.4.16
   ATP + Thiamine phosphate -> ADP + TPP  (cytosol)
   Genes: dvn:HQ394_00345

Genes: obj:EIO64_17930, obj:EIO64_14690, psuu:Psuf_007680, obj:EIO64_00325, ova:OBV_18660, dvn:HQ394_00345